# RNA degradation - Cupriavidus oxalaticus
KEGG pathway cox03018
Organism: Cupriavidus oxalaticus (Prokaryotes > Bacteria > Betaproteobacteria > Cupriavidus)
The steps and any description are KEGG's general ones. This genome's genes are matched to them by orthology.
Class: Genetic Information Processing > Folding, sorting and degradation

The correct processing, quality control and turnover of cellular RNA molecules are critical to many aspects in the expression of genetic information. In eukaryotes, two major pathways of mRNA decay exist and both pathways are initiated by poly(A) shortening of the mRNA. In the 5' to 3' pathway, this is followed by decapping which then permits the 5' to 3' exonucleolytic degradation of transcripts. In the 3' to 5' pathway, the exosome, a large multisubunit complex, plays a key role. The exosome exists in archaeal cells, too. In bacteria, endoribonuclease E, a key enzyme involved in RNA decay and processing, organizes a protein complex called degradosome. RNase E or R interacts with the phosphate-dependent exoribonuclease polynucleotide phosphorylase, DEAD-box helicases, and additional factors in the RNA-degrading complex.

Genes:
E0W60_25290: RNA pyrophosphohydrolase [K08311; EC 3.6.1.-]
E0W60_22230: Rne/Rng family ribonuclease [K08300; EC 3.1.26.12]
E0W60_07565: phosphopyruvate hydratase [K01689; EC 4.2.1.11]
E0W60_16195: phosphopyruvate hydratase [K01689; EC 4.2.1.11]
pnp (E0W60_15445): polyribonucleotide nucleotidyltransferase [K00962; EC 2.7.7.8]
E0W60_22865: DEAD/DEAH box helicase [K11927; EC 5.6.2.7]
E0W60_13225: DEAD/DEAH box helicase [K11927; EC 5.6.2.7]
rnr (E0W60_21235): ribonuclease R [K12573; EC 3.1.13.1]
recQ (E0W60_26640): DNA helicase RecQ [K03654; EC 5.6.2.4]
E0W60_21450: transcription termination factor Rho [K03628]
E0W60_31460: MBL fold metallo-hydrolase [K12574; EC 3.1.-.-]
dnaK (E0W60_24515): molecular chaperone DnaK [K04043]
dnaK (E0W60_27975): molecular chaperone DnaK [K04043]
groL (E0W60_14065): chaperonin GroEL [K04077; EC 5.6.1.7]
groL (E0W60_32780): chaperonin GroEL [K04077; EC 5.6.1.7]
E0W60_05375: RNA-binding protein hfq [K03666]
E0W60_21275: RNA chaperone Hfq [K03666]
ppk1 (E0W60_21635): polyphosphate kinase 1 [K00937; EC 2.7.4.1]
ppk1 (E0W60_19400): polyphosphate kinase 1 [K00937; EC 2.7.4.1]
ppk2 (E0W60_33115): polyphosphate kinase 2 [K22468; EC 2.7.4.34]
ppk2 (E0W60_01025): polyphosphate kinase 2 [K22468; EC 2.7.4.34]
ppk2 (E0W60_31040): polyphosphate kinase 2 [K22468; EC 2.7.4.34]
ppk2 (E0W60_16305): polyphosphate kinase 2 [K22468; EC 2.7.4.34]
ppk2 (E0W60_15035): polyphosphate kinase 2 [K22468; EC 2.7.4.34]
pcnB (E0W60_24475): polynucleotide adenylyltransferase PcnB [K00970; EC 2.7.7.19]
